Cysteine and methionine metabolism - Delftia lacustris
KEGG pathway dla00270
Organism: Delftia lacustris (Prokaryotes > Bacteria > Betaproteobacteria > Delftia)
Projected from a reference pathway through KEGG orthologs, so not all of it need apply to this organism.
Class: Metabolism > Amino acid metabolism

Cysteine and methionine are sulfur-containing amino acids. Cysteine is synthesized from serine through different pathways in different organism groups. In bacteria and plants, cysteine is converted from serine (via acetylserine) by transfer of hydrogen sulfide. In animals, methionine-derived homocysteine is used as sulfur source and its condensation product with serine (cystathionine) is converted to cysteine. Cysteine is metabolized to pyruvate in multiple routes. Methionine is an essential amino acid, which animals cannot synthesize. In bacteria and plants, methionine is synthesized from aspartate. S-Adenosylmethionine (SAM), synthesized from methionine and ATP, is a methyl group donor in many important transfer reactions including DNA methylation for regulation of gene expression. SAM may also be used to regenerate methionine in the methionine salvage pathway.

Cysteine biosynthesis, serine => cysteine (module M00021, complete in this genome)
1) L-Serine <=> O-Acetyl-L-serine. L-Serine + Acetyl-CoA <=> O-Acetyl-L-serine + CoA (R00586, EC 2.3.1.30). Catalysed by serine O-acetyltransferase: cysE (I6G47_12670), I6G47_26680.
2) O-Acetyl-L-serine + Hydrogen sulfide => L-Cysteine. O-Acetyl-L-serine + Hydrogen sulfide <=> L-Cysteine + Acetate (R00897, EC 2.5.1.47). Catalysed by cysteine synthase: cysK (I6G47_17440), I6G47_30235.

Methionine biosynthesis, aspartate => homoserine => methionine (module M00017, partly present)
1) L-Aspartate => 4-Phospho-L-aspartate. ATP + L-Aspartate <=> ADP + 4-Phospho-L-aspartate (R00480, EC 2.7.2.4). Catalysed by aspartate kinase: I6G47_11655.
2) 4-Phospho-L-aspartate => L-Aspartate 4-semialdehyde. L-Aspartate 4-semialdehyde + Orthophosphate + NADP+ <=> 4-Phospho-L-aspartate + NADPH + H+ (R02291, EC 1.2.1.11). Catalysed by aspartate-semialdehyde dehydrogenase: asd (I6G47_29825).
3) L-Aspartate 4-semialdehyde <=> L-Homoserine. L-Homoserine + NAD+ <=> L-Aspartate 4-semialdehyde + NADH + H+ (R01773, EC 1.1.1.3). Catalysed by homoserine dehydrogenase: I6G47_29925. Alternatively: L-Homoserine + NADP+ <=> L-Aspartate 4-semialdehyde + NADPH + H+ (R01775, EC 1.1.1.3). Catalysed by homoserine dehydrogenase: I6G47_29925.
4) L-Homoserine <=> O-Succinyl-L-homoserine. Succinyl-CoA + L-Homoserine <=> CoA + O-Succinyl-L-homoserine (R01777, EC 2.3.1.46). Catalysed by homoserine O-acetyltransferase/O-succinyltransferase: I6G47_21665.
5) O-Succinyl-L-homoserine => L-Cystathionine. Reaction R03260. No gene is listed for this step.
6) From the product of step 3: L-Homoserine => O-Phospho-L-homoserine. Reaction R01771. No gene is listed for this step.
7) O-Phospho-L-homoserine => L-Cystathionine. Reaction R13363. No gene is listed for this step.
8) L-Cystathionine => L-Homocysteine. L-Cystathionine + H2O <=> L-Homocysteine + Ammonia + Pyruvate (R01286, EC 4.4.1.13). Catalysed by cysteine-S-conjugate beta-lyase: I6G47_03950, metC (I6G47_23100), metC (I6G47_26735).
9) L-Homocysteine => L-Methionine. 5-Methyltetrahydrofolate + L-Homocysteine <=> Tetrahydrofolate + L-Methionine (R00946, EC 2.1.1.13). Catalysed by 5-methyltetrahydrofolate--homocysteine methyltransferase: I6G47_22550, metH (I6G47_22870). Alternatively: 5-Methyltetrahydropteroyltri-L-glutamate + L-Homocysteine <=> Tetrahydropteroyltri-L-glutamate + L-Methionine (R04405, EC 2.1.1.14). Catalysed by 5-methyltetrahydropteroyltriglutamate--homocysteine methyltransferase: I6G47_02745.

Methionine degradation (module M00035, partly present)
1) L-Methionine => S-Adenosyl-L-methionine. Orthophosphate + Diphosphate + S-Adenosyl-L-methionine <=> ATP + L-Methionine + H2O (R00177, EC 2.5.1.6). Catalysed by S-adenosylmethionine synthetase: I6G47_27730.
2) S-Adenosyl-L-methionine => S-Adenosyl-L-homocysteine. S-Adenosyl-L-methionine + DNA cytosine <=> S-Adenosyl-L-homocysteine + 5-Methylcytosine in DNA (R04858, EC 2.1.1.37). Catalysed by DNA (cytosine-5)-methyltransferase 1: I6G47_00715, I6G47_32335.
3) S-Adenosyl-L-homocysteine => L-Homocysteine. S-Adenosyl-L-homocysteine + H2O <=> Adenosine + L-Homocysteine (R00192, EC 3.13.2.1). Catalysed by adenosylhomocysteinase: I6G47_25990.
4) L-Serine + L-Homocysteine => L-Cystathionine. Reaction R01290. No gene is listed for this step.

Further reactions
* S-Adenosylmethioninamine => 5'-Methylthioadenosine. S-Adenosylmethioninamine + Putrescine <=> 5'-Methylthioadenosine + Spermidine (R01920, EC 2.5.1.16). Catalysed by spermidine synthase: I6G47_00220, speE (I6G47_20950), I6G47_28910.
* 5'-Methylthioadenosine => 5-Methylthio-D-ribose. 5'-Methylthioadenosine + H2O <=> Adenine + 5-Methylthio-D-ribose (R01401, EC 3.2.2.9). Catalysed by adenosylhomocysteine nucleosidase: I6G47_19865.
* 5'-Methylthioadenosine => S-Methyl-5-thio-D-ribose 1-phosphate. 5'-Methylthioadenosine + Orthophosphate <=> Adenine + S-Methyl-5-thio-D-ribose 1-phosphate (R01402, EC 2.4.2.28). Catalysed by purine-nucleoside/S-methyl-5'-thioadenosine phosphorylase / adenosine deaminase: I6G47_06090.
* 1,2-Dihydroxy-5-(methylthio)pent-1-en-3-one => 4-Methylthio-2-oxobutanoic acid. 1,2-Dihydroxy-5-(methylthio)pent-1-en-3-one + Oxygen <=> 4-Methylthio-2-oxobutanoic acid + Formate (R07364, EC 1.13.11.54). Catalysed by 1,2-dihydroxy-3-keto-5-methylthiopentene dioxygenase: I6G47_07505.
* 4-Methylthio-2-oxobutanoic acid => L-Methionine. 4-Methylthio-2-oxobutanoic acid + L-Glutamate <=> L-Methionine + 2-Oxoglutarate (R07396, EC 2.6.1.57). Catalysed by aromatic-amino-acid transaminase: I6G47_04120, I6G47_13690.
* S-Adenosyl-L-homocysteine => S-Ribosyl-L-homocysteine. S-Adenosyl-L-homocysteine + H2O <=> S-Ribosyl-L-homocysteine + Adenine (R00194, EC 3.2.2.9). Catalysed by adenosylhomocysteine nucleosidase: I6G47_19865.
* Methanethiol => L-Methionine. O-Acetyl-L-homoserine + Methanethiol <=> L-Methionine + Acetate (R00651, EC 2.5.1.49). Catalysed by O-acetylhomoserine (thiol)-lyase: I6G47_27555, I6G47_31255, I6G47_31955.
* 1,2-Dihydroxy-5-(methylthio)pent-1-en-3-one => 3-(Methylthio)propanoate. 1,2-Dihydroxy-5-(methylthio)pent-1-en-3-one + Oxygen <=> 3-(Methylthio)propanoate + Formate + CO (R07363, EC 1.13.11.53). Catalysed by 1,2-dihydroxy-3-keto-5-methylthiopentene dioxygenase: I6G47_07505.
* L-Homoserine => O-Acetyl-L-homoserine. Acetyl-CoA + L-Homoserine <=> CoA + O-Acetyl-L-homoserine (R01776, EC 2.3.1.31). Catalysed by homoserine O-acetyltransferase/O-succinyltransferase: I6G47_21665.
* O-Acetyl-L-homoserine => L-Homocysteine. O-Acetyl-L-homoserine + Hydrogen sulfide <=> L-Homocysteine + Acetate (R01287, EC 2.5.1.49). Catalysed by O-acetylhomoserine (thiol)-lyase: I6G47_27555, I6G47_31255, I6G47_31955.
* O-Acetyl-L-homoserine => L-Homocysteine. O-Acetyl-L-homoserine + Thiosulfate + Thioredoxin + H+ <=> L-Homocysteine + Sulfite + Thioredoxin disulfide + Acetate (R02026). Catalysed by O-acetylhomoserine (thiol)-lyase: I6G47_27555, I6G47_31255, I6G47_31955.
* 2-Oxobutanoate <=> (S)-2-Aminobutanoate. (S)-2-Aminobutanoate + 2-Oxoglutarate <=> 2-Oxobutanoate + L-Glutamate (R10991, EC 2.6.1.42). Catalysed by branched-chain amino acid aminotransferase: I6G47_23860.
* (S)-2-Aminobutanoate => gamma-L-Glutamyl-L-2-aminobutyrate. ATP + L-Glutamate + (S)-2-Aminobutanoate <=> ADP + Orthophosphate + gamma-L-Glutamyl-L-2-aminobutyrate (R10993, EC 6.3.2.2). Catalysed by glutamate---cysteine ligase: gshA (I6G47_11855), gshA (I6G47_21430).
* O-Succinyl-L-homoserine => L-Homocysteine. O-Succinyl-L-homoserine + Hydrogen sulfide <=> L-Homocysteine + Succinate (R01288, EC 2.5.1.-). Catalysed by O-succinylhomoserine sulfhydrylase: I6G47_00305.
* L-Cysteine <=> Pyruvate. L-Cysteine + H2O <=> Hydrogen sulfide + Pyruvate + Ammonia (R00782, EC 4.4.1.13, 4.4.1.28). Catalysed by cysteine-S-conjugate beta-lyase: I6G47_03950, metC; L-cysteine desulfidase: I6G47_30235.
* 3-Sulfino-L-alanine <=> L-Alanine + Sulfur dioxide (R00863, EC 4.1.1.12). Catalysed by aspartate 4-decarboxylase: I6G47_04575.
* 3-Sulfino-L-alanine => 3-Sulfinylpyruvate. 3-Sulfino-L-alanine + 2-Oxoglutarate <=> 3-Sulfinylpyruvate + L-Glutamate (R02619, EC 2.6.1.1). Catalysed by aspartate aminotransferase: I6G47_26760.
* Mercaptopyruvate => Pyruvate. Mercaptopyruvate + Thioredoxin <=> Hydrogen sulfide + Pyruvate + Thioredoxin disulfide (R03105, EC 2.8.1.2). Catalysed by thiosulfate/3-mercaptopyruvate sulfurtransferase: I6G47_11395, I6G47_13020, I6G47_30280.
* L-Cysteine <=> Mercaptopyruvate. L-Cysteine + 2-Oxoglutarate <=> Mercaptopyruvate + Glutamate (R00896, EC 2.6.1.1). Catalysed by aspartate aminotransferase: I6G47_26760.
* L-Cysteate <=> 3-Sulfopyruvate. L-Cysteate + 2-Oxoglutarate <=> 3-Sulfopyruvate + L-Glutamate (R02433, EC 2.6.1.1). Catalysed by aspartate aminotransferase: I6G47_26760.
* L-Cysteine <=> D-Cysteine (R00903, EC 5.1.1.10). Catalysed by amino-acid racemase: I6G47_01885.
* L-Cystine => Thiocysteine. L-Cystine + H2O <=> Pyruvate + Ammonia + Thiocysteine (R02408, EC 4.4.1.13). Catalysed by cysteine-S-conjugate beta-lyase: I6G47_03950, metC.
* L-Serine => Dehydroalanine. L-Serine <=> Dehydroalanine + H2O (R00590, EC 4.3.1.17). Catalysed by L-serine/L-threonine ammonia-lyase: I6G47_06145.
* O-Phospho-L-serine <=> 3-Phosphonooxypyruvate. O-Phospho-L-serine + 2-Oxoglutarate <=> 3-Phosphonooxypyruvate + L-Glutamate (R04173, EC 2.6.1.52). Catalysed by phosphoserine aminotransferase: serC (I6G47_00640).
* 3-Phosphonooxypyruvate <=> 3-Phospho-D-glycerate. 3-Phospho-D-glycerate + NAD+ <=> 3-Phosphonooxypyruvate + NADH + H+ (R01513, EC 1.1.1.95). Catalysed by D-3-phosphoglycerate dehydrogenase / 2-oxoglutarate reductase: I6G47_02985, I6G47_06285, serA (I6G47_24055), I6G47_26640.
* O-Phospho-L-serine => L-Cysteine. O-Phospho-L-serine + Hydrogen sulfide <=> L-Cysteine + Orthophosphate (R07274, EC 2.5.1.47). Catalysed by cysteine synthase: cysK, I6G47_30235.
* O-Acetyl-L-serine => S-Sulfo-L-cysteine. O-Acetyl-L-serine + Thiosulfate <=> S-Sulfo-L-cysteine + Acetate (R03132, EC 2.5.1.144). Catalysed by S-sulfo-L-cysteine synthase (O-acetyl-L-serine-dependent): cysM (I6G47_13135).
* (2R)-3-Sulfolactate <=> 3-Sulfopyruvate. (2R)-3-Sulfolactate + NAD+ <=> 3-Sulfopyruvate + NADH + H+ (R07136, EC 1.1.1.37). Catalysed by malate dehydrogenase: I6G47_12060.

Compounds on the reference map, across all species
S-Adenosyl-L-methionine; S-Adenosyl-L-homocysteine; Pyruvate; L-Alanine; L-Aspartate; Glutathione; Sulfate; L-Serine; L-Methionine; Sulfite; L-Cysteine; 2-Oxobutanoate; L-Homocysteine; 5'-Methylthioadenosine; 3-Phospho-D-glycerate; L-Homoserine; Hydrogen sulfide; Methanethiol; L-Aspartate 4-semialdehyde; L-Cystine; L-Cysteate; 3-Sulfino-L-alanine; D-Cysteine; Mercaptopyruvate; O-Acetyl-L-serine; O-Phospho-L-serine; O-Acetyl-L-homoserine; O-Succinyl-L-homoserine; S-Adenosylmethioninamine; 4-Methylthio-2-oxobutanoic acid; 1-Aminocyclopropane-1-carboxylate; L-Homocystine; Thiocysteine; Dehydroalanine; L-Cystathionine; (S)-2-Aminobutanoate; L-Methionine S-oxide; 4-Phospho-L-aspartate; 5-Methylthio-D-ribose; N-Formylmethionine; 3-Phosphonooxypyruvate; S-Inosyl-L-homocysteine; S-Ribosyl-L-homocysteine; S-Methyl-5-thio-D-ribose 1-phosphate; S-Methyl-5-thio-D-ribulose 1-phosphate; Nicotianamine; Aminoacyl-L-methionine; S-Glutathionyl-L-cysteine; 3-Sulfinylpyruvate; 3-Sulfopyruvate; 3-Mercaptolactate; S-Sulfo-L-cysteine; Ethylene; 3-(Methylthio)propanoate; Sulfur dioxide; 1-Deoxy-D-xylulose 5-phosphate; HSO3-; (S)-3-Sulfolactate; (2R)-3-Sulfolactate; 1,2-Dihydroxy-5-(methylthio)pent-1-en-3-one; 2,3-Diketo-5-methylthiopentyl-1-phosphate; 2-Hydroxy-3-keto-5-methylthiopentenyl-1-phosphate; N-Acyl-L-homoserine lactone; 5'-S-Methyl-5'-thioinosine; gamma-L-Glutamyl-L-2-aminobutyrate; Ophthalmate; S-Methyl-1-thio-D-xylulose 5-phosphate

Modules complete in this genome
* Cysteine biosynthesis, serine => cysteine (M00021)

Related pathways
* Glycolysis / Gluconeogenesis; Alanine, aspartate and glutamate metabolism; Glycine, serine and threonine metabolism; Valine, leucine and isoleucine biosynthesis; Taurine and hypotaurine metabolism; Glutathione metabolism; Pyruvate metabolism; Propanoate metabolism; Pantothenate and CoA biosynthesis; Terpenoid backbone biosynthesis; Sulfur metabolism
